Dimethylallyl diphosphate biosynthesis in Duganella callida

Class: Isoprenoid biosynthesis. Proteins placed by automatic annotation (unreviewed entries).

Sub-pathway: dimethylallyl diphosphate from (2E)-4-hydroxy-3-methylbutenyl diphosphate
Step 1 of 1: 4-hydroxy-3-methylbut-2-enyl diphosphate reductase (EC 1.17.7.4). Genes: ispH (E4L98_29685, A0A4Y9RVH5), ispH (E4L98_27010, A0A4Y9S0M6)
  isopentenyl diphosphate + 2 oxidized [2Fe-2S]-[ferredoxin] + H2O = (2E)-4-hydroxy-3-methylbut-2-enyl diphosphate + 2 reduced [2Fe-2S]-[ferredoxin] + 2 H(+) [RHEA:24488]
  dimethylallyl diphosphate + 2 oxidized [2Fe-2S]-[ferredoxin] + H2O = (2E)-4-hydroxy-3-methylbut-2-enyl diphosphate + 2 reduced [2Fe-2S]-[ferredoxin] + 2 H(+) [RHEA:24825]
